Pathway: Caprolactam degradation - Tomitella fengzijianii
KEGG pathway toy00930
Organism: Tomitella fengzijianii (Prokaryotes > Bacteria > Actinomycetota > Tomitella)
Genes are placed on KEGG's reference pathway by orthology. The organism may not use every step.
Class: Metabolism > Xenobiotics biodegradation and metabolism

Reactions
- 5-Carboxy-2-pentenoyl-CoA => (3S)-3-Hydroxyadipyl-CoA. 5-Carboxy-2-pentenoyl-CoA + H2O <=> (3S)-3-Hydroxyadipyl-CoA (R06942, EC 4.2.1.17). Catalysed by enoyl-CoA hydratase: FO059_05635, FO059_10155, FO059_11090; 3-hydroxyacyl-CoA dehydrogenase / enoyl-CoA hydratase / 3-hydroxybutyryl-CoA epimerase: FO059_05905.
- (3S)-3-Hydroxyadipyl-CoA => 3-Oxoadipyl-CoA. (3S)-3-Hydroxyadipyl-CoA + NAD+ <=> 3-Oxoadipyl-CoA + NADH + H+ (R06941, EC 1.1.1.35). Catalysed by 3-hydroxyacyl-CoA dehydrogenase / enoyl-CoA hydratase / 3-hydroxybutyryl-CoA epimerase: FO059_05905.
